Benzoate degradation - Arthrobacter koreensis
KEGG pathway ako00362
Organism: Arthrobacter koreensis (Prokaryotes > Bacteria > Actinomycetota > Arthrobacter)
Projected from a reference pathway through KEGG orthologs, so not all of it need apply to this organism.
Only part of this genome's gene assignments is listed here.
Class: Metabolism > Xenobiotics biodegradation and metabolism

Reactions
  Cyclohexane-1-carboxylate => Cyclohexane-1-carbonyl-CoA. Cyclohexane-1-carboxylate + CoA + ATP <=> Cyclohexane-1-carbonyl-CoA + AMP + Diphosphate (R05620, EC 6.2.1.-). Catalysed by cyclohexanecarboxylate-CoA ligase: aroA (N9A08_12335).
  Cyclohexane-1-carboxylate => trans-4-Hydroxycyclohexanecarboxylate. Cyclohexane-1-carboxylate + 2 Reduced ferredoxin + Oxygen + 2 H+ <=> trans-4-Hydroxycyclohexanecarboxylate + 2 Oxidized ferredoxin + H2O (R13327, EC 1.14.15.40). Catalysed by 3-phenylpropionate/trans-cinnamate dioxygenase ferredoxin reductase component: N9A08_14260, N9A08_14920.
  Catechol => 2-Hydroxymuconate semialdehyde. Catechol + Oxygen <=> 2-Hydroxymuconate semialdehyde (R00816, EC 1.13.11.2). Catalysed by catechol 2,3-dioxygenase: N9A08_09965.
  3-Oxoadipate => 3-Oxoadipyl-CoA. Succinyl-CoA + 3-Oxoadipate <=> Succinate + 3-Oxoadipyl-CoA (R02990, EC 2.8.3.6). Catalysed by 3-oxoadipate CoA-transferase, beta subunit: N9A08_12375.
  3,4-Dihydroxybenzoate => 3-Carboxy-cis,cis-muconate. 3,4-Dihydroxybenzoate + Oxygen <=> 3-Carboxy-cis,cis-muconate (R01631, EC 1.13.11.3). Catalysed by protocatechuate 3,4-dioxygenase, alpha subunit: pcaG (N9A08_12405); protocatechuate 3,4-dioxygenase, beta subunit: pcaH (N9A08_12410).
  3-Carboxy-cis,cis-muconate => 2-Carboxy-2,5-dihydro-5-oxofuran-2-acetate. 2-Carboxy-2,5-dihydro-5-oxofuran-2-acetate <=> 3-Carboxy-cis,cis-muconate (R03307, EC 5.5.1.2). Catalysed by 3-carboxy-cis,cis-muconate cycloisomerase: N9A08_12400.
  2-Carboxy-2,5-dihydro-5-oxofuran-2-acetate <=> 2-Oxo-2,3-dihydrofuran-5-acetate. 2-Carboxy-2,5-dihydro-5-oxofuran-2-acetate <=> 2-Oxo-2,3-dihydrofuran-5-acetate + CO2 (R03470, EC 4.1.1.44). Catalysed by 4-carboxymuconolactone decarboxylase: pcaC (N9A08_12390).
  Crotonoyl-CoA => (S)-3-Hydroxybutanoyl-CoA. (S)-3-Hydroxybutanoyl-CoA <=> Crotonoyl-CoA + H2O (R03026, EC 4.2.1.17). Catalysed by enoyl-CoA hydratase: N9A08_13455.
  Acetoacetyl-CoA => Acetyl-CoA. 2 Acetyl-CoA <=> CoA + Acetoacetyl-CoA (R00238, EC 2.3.1.9). Catalysed by acetyl-CoA C-acetyltransferase: N9A08_12435.
  3-Sulfocatechol => 2-Hydroxymuconate. 3-Sulfocatechol + Oxygen + H2O <=> 2-Hydroxymuconate + Sulfite (R07795, EC 1.13.11.2). Catalysed by catechol 2,3-dioxygenase: N9A08_09965.
